2817476.3 (emmamglass/ProbioticsAndWomensHealth): Glyoxylate and dicarboxylate metabolism
Organism: Bacillus sanguinis
14 reactions and 43 genes.
The model file names no subsystems; reactions are grouped by the subsystem or pathway that their identifiers have in BiGG, VMH, KEGG or MetaCyc, so a group may be only a fragment of its pathway.
The model names genes by KEGG entries, such as bwd:CT694_10475. These are probably homologs, not this organism's own genes.

1. (2S)-ethylmalonyl-CoA epimerase (rxn16825_c), EC 5.1.99.1
   Ethylmalonyl-CoA <-> (2R)-ethylmalonyl-CoA  (cytosol)
   Genes: bwd:CT694_10475 or gfe:Gferi_16885

2. Oxalate Decarboxylase (rxn34248_c), EC 4.1.1.2
   Oxalate + H+ -> CO2 + Formate  (cytosol)
   Genes: bcg:BCG9842_B4237 or miz:BAB75_26910

3. Nad+ Oxidoreductase (rxn33328_c), EC 1.17.1.9, 1.2.1.2
   NAD + Formate -> NADH + CO2  (cytosol)
   Genes: btro:FJR70_25175 or bcef:BcrFT9_02726

4. ICL (rxn38159_c), EC 4.1.3.1
   D-threo-Isocitric acid <-> Glyoxalate + Succinate  (cytosol)
   Genes: ban:BA_1132

5. Glycolate dehydrogenase (NAD) (rxn34300_c), EC 1.1.1.26, 1.1.1.29, 1.1.99.14
   NAD + Glycolate <-> NADH + Glyoxalate + H+  (cytosol)
   Genes: bca:BCE_1535

6. Glyoxylate Reductase (Nadp+) (rxn32871_c), EC 1.1.1.26, 1.1.1.79
   NADP + Glycolate <-> NADPH + Glyoxalate + H+  (cytosol)
   Genes: bca:BCE_5042

7. Aminomethyltransferase (rxn19763_c), EC 1.4.4.2, 1.8.1.4, 2.1.2.10
   NAD + Glycine + Tetrahydrofolate <-> NADH + CO2 + NH3 + 5-10-Methylenetetrahydrofolate  (cytosol)
   Genes: bwd:CT694_22755 or ban:BA_4181 or bwd:CT694_22410 or grc:GI584_10235 or btk:BT9727_2536 or bcx:BCA_4336 or bwd:CT694_22750 or bcg:BCG9842_B0105

8. CAT (rxn31381_c), EC 1.11.1.21, 1.11.1.6
   2 H2O2 -> 2 H2O + O2  (cytosol)
   Genes: bty:Btoyo_2013 or bcf:bcf_04385 or bwd:CT694_25545 or bcf:bcf_14775 or rsa:RSal33209_0845 or bal:BACI_c11930

9. Phosphoglycolate Phosphatase, Glyoxysomal (rxn35247_c), EC 3.1.3.18
   2-Phosphoglycolate + H2O -> Glycolate + Phosphate  (cytosol)
   Genes: aae:aq_1342 or bcer:BCK_23720 or lwi:UE46_00685 or psab:PSAB_17015 or bpb:bpr_I0670 or roo:G5S37_20100 or btf:YBT020_01670 or dein:DAAJ005_11010 or bans:BAPAT_2133 or oih:OB1713

10. (S)-2-Hydroxy-Acid Oxidase (rxn34231_c), EC 1.1.3.15
   O2 + Glycolate -> H2O2 + Glyoxalate  (cytosol)
   Genes: bwd:CT694_06970 or ptl:AOT13_10860 or bcef:BcrFT9_01094

11. (R)-Glycerate:NADP+ oxidoreductase (rxn01281_c), EC 1.1.1.60
   NADP + Glycerate <-> Tartronate semialdehyde + NADPH + H+  (cytosol)
   Genes: bcr:BCAH187_A2454

12. 2-Hydroxy-3-Oxopropionate Reductase (rxn34233_c), EC 1.1.1.60
   NAD + Glycerate <-> NADH + H+ + Tartronate semialdehyde  (cytosol)
   Genes: bcr:BCAH187_A2454

13. (3R)-3-Hydroxybutanoyl-CoA hydro-lyase (rxn30763_c), EC 4.2.1.55
   (R)-3-Hydroxybutanoyl-CoA <-> H2O + Crotonyl-CoA  (cytosol)
   Genes: bcz:BCE33L1205 or gmc:GY4MC1_2150 or bcx:BCA_1996 or bcoh:BC6307_16805 or btc:CT43_CH3193

14. (R)-3-Hydroxybutanoyl-CoA:NADP+ oxidoreductase (rxn01453_c), EC 1.1.1.36
   (R)-3-Hydroxybutanoyl-CoA + NADP <-> NADPH + H+ + Acetoacetyl-CoA  (cytosol)
   Genes: btb:BMB171_C1160

Genes: bwd:CT694_10475, gfe:Gferi_16885, bcg:BCG9842_B4237, miz:BAB75_26910, ban:BA_1132, btro:FJR70_25175, bcef:BcrFT9_02726, bwd:CT694_22755, ban:BA_4181, bwd:CT694_22410, grc:GI584_10235, btk:BT9727_2536, bcx:BCA_4336, bwd:CT694_22750, bcg:BCG9842_B0105, bty:Btoyo_2013, bcf:bcf_04385, bwd:CT694_25545, bcf:bcf_14775, rsa:RSal33209_0845, bal:BACI_c11930, aae:aq_1342, bcer:BCK_23720, lwi:UE46_00685, psab:PSAB_17015, bpb:bpr_I0670, roo:G5S37_20100, btf:YBT020_01670, dein:DAAJ005_11010, bans:BAPAT_2133, oih:OB1713, bcr:BCAH187_A2454, bwd:CT694_06970, ptl:AOT13_10860, bcef:BcrFT9_01094, bcz:BCE33L1205, gmc:GY4MC1_2150, bcx:BCA_1996, bcoh:BC6307_16805, btc:CT43_CH3193, bca:BCE_1535, btb:BMB171_C1160, bca:BCE_5042